A KEGG organism pathway
Organism: Hujiaoplasma nucleasis (Prokaryotes > Bacteria > Mycoplasmatota > Hujiaoplasma)
The steps and any description are KEGG's general ones. This genome's genes are matched to them by orthology.

Reactions
  Agmatine => Putrescine. Agmatine + H2O <=> Putrescine + Urea (R01157, EC 3.5.3.11). Catalysed by agmatinase: speB (HF295_08585).
  N4-Acetylaminobutanal => 4-Acetamidobutanoate. N4-Acetylaminobutanal + NAD+ + H2O <=> 4-Acetamidobutanoate + NADH + H+ (R05050, EC 1.2.1.3). Catalysed by aldehyde dehydrogenase (NAD+): HF295_00860.
  L-Glutamate 5-semialdehyde => L-Glutamate. L-Glutamate 5-semialdehyde + NADP+ + H2O <=> L-Glutamate + NADPH + H+ (R13148, EC 1.2.1.88). Catalysed by 1-pyrroline-5-carboxylate dehydrogenase: pruA (HF295_03170).
  4-Guanidinobutanamide => 4-Guanidinobutanoate. 4-Guanidinobutanamide + H2O <=> 4-Guanidinobutanoate + Ammonia (R03180, EC 3.5.1.4). Catalysed by amidase: HF295_03280.
  4-Aminobutyraldehyde => 4-Aminobutanoate. 4-Aminobutyraldehyde + NADP+ + H2O <=> 4-Aminobutanoate + NADPH + H+ (R01986, EC 1.2.1.3). Catalysed by aldehyde dehydrogenase (NAD+): HF295_00860.
  4-Aminobutyraldehyde => 4-Aminobutanoate. 4-Aminobutyraldehyde + NAD+ + H2O <=> 4-Aminobutanoate + NADH + H+ (R02549, EC 1.2.1.3). Catalysed by aldehyde dehydrogenase (NAD+): HF295_00860.
  L-Glutamate 5-semialdehyde => L-Glutamate. L-Glutamate 5-semialdehyde + NAD+ + H2O <=> L-Glutamate + NADH + H+ (R00245, EC 1.2.1.88). Catalysed by 1-pyrroline-5-carboxylate dehydrogenase: pruA.
  (S)-1-Pyrroline-5-carboxylate => L-Glutamate. (S)-1-Pyrroline-5-carboxylate + NAD+ + 2 H2O <=> L-Glutamate + NADH + H+ (R00707, EC 1.2.1.88). Catalysed by 1-pyrroline-5-carboxylate dehydrogenase: pruA.
  L-4-Hydroxyglutamate semialdehyde => L-erythro-4-Hydroxyglutamate. L-erythro-4-Hydroxyglutamate + NADH + H+ <=> L-4-Hydroxyglutamate semialdehyde + NAD+ + H2O (R05051, EC 1.2.1.88). Catalysed by 1-pyrroline-5-carboxylate dehydrogenase: pruA.
  L-erythro-4-Hydroxyglutamate => (4R)-4-Hydroxy-2-oxoglutarate. L-erythro-4-Hydroxyglutamate + 2-Oxoglutarate <=> (4R)-4-Hydroxy-2-oxoglutarate + L-Glutamate (R05052, EC 2.6.1.1). Catalysed by aspartate aminotransferase: HF295_08080.
  L-1-Pyrroline-3-hydroxy-5-carboxylate => L-erythro-4-Hydroxyglutamate. L-1-Pyrroline-3-hydroxy-5-carboxylate + NAD+ + 2 H2O <=> L-erythro-4-Hydroxyglutamate + NADH + H+ (R04444, EC 1.2.1.88). Catalysed by 1-pyrroline-5-carboxylate dehydrogenase: pruA.
  L-1-Pyrroline-3-hydroxy-5-carboxylate => L-erythro-4-Hydroxyglutamate. L-1-Pyrroline-3-hydroxy-5-carboxylate + NADP+ + 2 H2O <=> L-erythro-4-Hydroxyglutamate + NADPH + H+ (R04445, EC 1.2.1.88). Catalysed by 1-pyrroline-5-carboxylate dehydrogenase: pruA.
  D-Proline => 5-Aminopentanoate. 5-Aminopentanoate <=> D-Proline (R02825, EC 1.4.1.12). Catalysed by 2,4-diaminopentanoate dehydrogenase: HF295_00050.

This pathway is Arginine and proline metabolism - Hujiaoplasma nucleasis.
KEGG pathway tbk00330
Class: Metabolism > Amino acid metabolism
